A KEGG organism pathway
Organism: Chitinophaga pendula (Prokaryotes > Bacteria > Bacteroidota > Chitinophaga)
Genes are placed on KEGG's reference pathway by orthology. The organism may not use every step.
Only part of this genome's gene assignments is listed here.

Reactions
Penicillin => 6-Aminopenicillanate. Penicillin + H2O <=> Carboxylate + 6-Aminopenicillanate (R02170, EC 3.5.1.11). Catalysed by penicillin G amidase: KTO58_05430.

This pathway is Penicillin and cephalosporin biosynthesis - Chitinophaga pendula.
KEGG pathway chf00311
Class: Metabolism > Biosynthesis of other secondary metabolites
